UMP biosynthesis via salvage pathway in Armillaria gallica

Class: Pyrimidine metabolism. Proteins placed by automatic annotation (unreviewed entries).

Sub-pathway: UMP from uridine
Step 1 of 1: uridine/cytidine kinase (EC 2.7.1.48). Genes: ARMGADRAFT_1004221 (A0A2H3EBH3)
  uridine + ATP = UMP + ADP + H(+) [RHEA:16825]
  cytidine + ATP = CMP + ADP + H(+) [RHEA:24674]
